Organism: Spirodela polyrhiza
Source: MapMan bin assignment (PLAZA 5.0)

Polypeptide (2):
Spipo7G0048400 Spipo4G0058300

Receptor (1):
Spipo4G0050100

MapMan bin: Phytohormone action > signalling peptides > NCRP (non-cysteine-rich-peptide) category > TDL-peptide activity
Identifier: 11.10.1.7
Parent bin: Phytohormone action > signalling peptides > NCRP (non-cysteine-rich-peptide) category
Child terms with annotated genes: Phytohormone action > signalling peptides > NCRP (non-cysteine-rich-peptide) category > TDL-peptide activity > TDL-precursor polypeptide (2); Phytohormone action > signalling peptides > NCRP (non-cysteine-rich-peptide) category > TDL-peptide activity > TDL-peptide receptor (EMS1/MSP1) (1)
